A KEGG organism pathway
Organism: Mucinivorans hirudinis (Prokaryotes > Bacteria > Bacteroidota > Mucinivorans)
Genes are placed on KEGG's reference pathway by orthology. The organism may not use every step.

Reactions
- Digalactosylceramide => Galactosylceramide. Digalactosylceramide + H2O <=> Galactosylceramide + D-Galactose (R04019, EC 3.2.1.22). Catalysed by alpha-galactosidase: BN938_2805.
- Sulfatide => Galactosylceramide. Sulfatide + H2O <=> Galactosylceramide + Sulfate (R04856, EC 3.1.6.1). Catalysed by arylsulfatase: BN938_1433.
- Lactosylceramide => Glucosylceramide. Lactosylceramide + H2O <=> Glucosylceramide + D-Galactose (R03355, EC 3.2.1.23). Catalysed by beta-galactosidase: BN938_0756, BN938_0939, BN938_1049, BN938_1116, BN938_1361, BN938_1416, BN938_1180.
- Gangliotriaosylceramide-II3 sulfate => Lactosylceramide sulfate. Gangliotriaosylceramide-II3 sulfate + H2O <=> Lactosylceramide sulfate + N-Acetyl-D-galactosamine (R12963, EC 3.2.1.52). Catalysed by hexosaminidase: BN938_2026, BN938_1894, BN938_2822, BN938_2353.
- GM4 => Galactosylceramide. Galactosylceramide + N-Acetylneuraminate <=> GM4 + H2O (R04018, EC 3.2.1.18). Catalysed by sialidase-1: BN938_0615, BN938_1419.
- Globoside => alpha-D-Galactosyl-(1->4)-beta-D-galactosyl-(1->4)-beta-D-glucosyl-(1<->1)-ceramide. alpha-D-Galactosyl-(1->4)-beta-D-galactosyl-(1->4)-beta-D-glucosyl-(1<->1)-ceramide + N-Acetyl-D-galactosamine <=> Globoside + H2O (R04184, EC 3.2.1.52). Catalysed by hexosaminidase: BN938_2026, BN938_1894, BN938_2822, BN938_2353.
- alpha-D-Galactosyl-(1->4)-beta-D-galactosyl-(1->4)-beta-D-glucosyl-(1<->1)-ceramide => Lactosylceramide. alpha-D-Galactosyl-(1->4)-beta-D-galactosyl-(1->4)-beta-D-glucosyl-(1<->1)-ceramide + H2O <=> D-Galactose + Lactosylceramide (R03618, EC 3.2.1.22). Catalysed by alpha-galactosidase: BN938_2805.
- N-Acetyl-D-galactosaminyl-(N-acetylneuraminyl)-D-galactosyl-D-glucosylceramide => GM3. N-Acetyl-D-galactosaminyl-(N-acetylneuraminyl)-D-galactosyl-D-glucosylceramide + H2O <=> GM3 + N-Acetyl-D-galactosamine (R04586, EC 3.2.1.52). Catalysed by hexosaminidase: BN938_2026, BN938_1894, BN938_2822, BN938_2353.
- GM3 => Lactosylceramide. Lactosylceramide + N-Acetylneuraminate <=> GM3 + H2O (R03491, EC 3.2.1.18). Catalysed by sialidase-1: BN938_0615, BN938_1419.
- GA2 => Lactosylceramide. GA2 + H2O <=> Lactosylceramide + N-Acetyl-D-galactosamine (R03492, EC 3.2.1.52). Catalysed by hexosaminidase: BN938_2026, BN938_1894, BN938_2822, BN938_2353.

The pathway described above: Sphingolipid metabolism - Mucinivorans hirudinis
KEGG pathway rbc00600
Class: Metabolism > Lipid metabolism
